Trehalose biosynthesis in Nocardioides albertanoniae

Class: Glycan biosynthesis. Proteins placed by automatic annotation (unreviewed entries).

Member: trehalose-phosphatase (EC 3.1.3.12). Genes: FB381_0913 (A0A543A377)
  alpha,alpha-trehalose 6-phosphate + H2O = alpha,alpha-trehalose + phosphate [RHEA:23420]
